Pentose phosphate pathway in Otariodibacter oris

Class: Carbohydrate degradation. Proteins placed by automatic annotation (unreviewed entries).

Sub-pathway: D-ribose 5-phosphate from D-ribulose 5-phosphate (non-oxidative stage)
Step 1 of 1: ribose-5-phosphate isomerase (EC 5.3.1.6). Genes: rpiA (DES31_1836, A0A420XEV5)
  aldehydo-D-ribose 5-phosphate = D-ribulose 5-phosphate [RHEA:14657]

Sub-pathway: D-glyceraldehyde 3-phosphate and beta-D-fructose 6-phosphate from D-ribose 5-phosphate and D-xylulose 5-phosphate (non-oxidative stage)
Step 2 of 3: transaldolase (EC 2.2.1.2). Genes: tal (DES31_1846, A0A420XEW5)
  D-sedoheptulose 7-phosphate + D-glyceraldehyde 3-phosphate = D-erythrose 4-phosphate + beta-D-fructose 6-phosphate [RHEA:17053]

Sub-pathway: D-ribulose 5-phosphate from D-glucose 6-phosphate (oxidative stage)
Step 1 of 3: glucose-6-phosphate dehydrogenase (NADP(+)) (EC 1.1.1.49); glucose-6-phosphate dehydrogenase [NAD(P)(+)] (EC 1.1.1.363). Genes: zwf (DES31_1410, A0A420XFS2)
  D-glucose 6-phosphate + NADP(+) = 6-phospho-D-glucono-1,5-lactone + NADPH + H(+) [RHEA:15841]
Step 2 of 3: 6-phosphogluconolactonase (EC 3.1.1.31). Genes: pgl (DES31_1411, A0A420XFY6)
  6-phospho-D-glucono-1,5-lactone + H2O = 6-phospho-D-gluconate + H(+) [RHEA:12556]
Step 3 of 3: phosphogluconate dehydrogenase (NADP(+)-dependent, decarboxylating) (EC 1.1.1.44). Genes: DES31_1413 (A0A420XFU6)
  6-phospho-D-gluconate + NADP(+) = D-ribulose 5-phosphate + CO2 + NADPH [RHEA:10116]
